Organism: Carica papaya
Source: MapMan bin assignment (PLAZA 5.0)

Genes assigned to this bin (1):
- Cpa.g.sc44.25

MapMan bin: Protein biosynthesis > organelle machinery > plastidial ribosome > large ribosomal subunit proteome > component psRPL28
Identifier: 17.7.2.1.24
Parent bin: Protein biosynthesis > organelle machinery > plastidial ribosome > large ribosomal subunit proteome
